Malonyl-CoA biosynthesis in Paramagnetospirillum magnetotacticum MS-1

Class: Lipid metabolism. Proteins placed by automatic annotation (unreviewed entries).

Sub-pathway: malonyl-CoA from acetyl-CoA
Step 1 of 1: biotin carboxylase (EC 6.3.4.14). Genes: CCC_02075 (A0A0C2YVB7)
  N(6)-biotinyl-L-lysyl-[protein] + hydrogencarbonate + ATP = N(6)-carboxybiotinyl-L-lysyl-[protein] + ADP + phosphate + H(+) [RHEA:13501]
Step 1 of 1: acetyl-CoA carboxytransferase (EC 2.1.3.15). Genes: accD (CCC_03829, A0A0C2UDU7), accA (CCC_00592, A0A0C2UXI9)
  N(6)-carboxybiotinyl-L-lysyl-[protein] + acetyl-CoA = N(6)-biotinyl-L-lysyl-[protein] + malonyl-CoA [RHEA:54728]

Not placed at a step:
Member: propionyl-CoA carboxylase (EC 6.4.1.3). Genes: CCC_00504 (A0A0C2YQP4)
  propanoyl-CoA + hydrogencarbonate + ATP = (S)-methylmalonyl-CoA + ADP + phosphate + H(+) [RHEA:23720]
